Carbohydrate-active enzymes of one genome, by CAZy family (locus or protein name [GenBank protein]).
Glycoside Hydrolases (GH) in 13 proteins; GlycosylTransferases (GT) in 22 proteins; Carbohydrate Esterases (CE) in 2 proteins; Carbohydrate-Binding Modules (CBM) in 3 proteins

GH1 (1): NeNHUV3_21900 (BglA) [XHY14900.1]
GH3 (1): NeNHUV3_01500 (NagZ) [XHY12900.1]
GH13 (1): NeNHUV3_21960 (MalL) [XHY14906.1]
GH23 (2): NeNHUV3_04060 (Mltf_1) [XHY13153.1]; NeNHUV3_22450 (Mltf_2) [XHY14955.1]
GH36 (1): NeNHUV3_12030 (RafA) [XHY13933.1]
GH42 (1): NeNHUV3_12090 [XHY13939.1]
GH103 (2): NeNHUV3_17200 [XHY14441.1]; NeNHUV3_13790 [XHY14102.1]
GH108 (1): NeNHUV3_00950 [XHY12846.1]
GH188 (1): NeNHUV3_05820 (Iolg_1) [XHY13324.1]
GHnc (2): NeNHUV3_02020 [XHY12951.1]; NeNHUV3_17680 [XHY14488.1]
GT2 (3): NeNHUV3_23840 [XHY15093.1]; NeNHUV3_23920 [XHY15100.1]; NeNHUV3_19350 [XHY14646.1]
GT4 (1): NeNHUV3_15350 [XHY14256.1]
GT14 (2): NeNHUV3_15440 [XHY14265.1]; NeNHUV3_19760 [XHY14687.1]
GT19 (1): NeNHUV3_03910 (LpxB) [XHY13138.1]
GT25 (1): NeNHUV3_10220 [XHY13756.1]
GT28 (1): NeNHUV3_07040 (MurG) [XHY13446.1]
GT30 (2): NeNHUV3_22740 (WaaA) [XHY14984.1]; NeNHUV3_17390 [XHY14459.1]
GT32 (2): NeNHUV3_10190 [XHY13753.1]; NeNHUV3_20010 [XHY14712.1]
GT41 (1): NeNHUV3_24350 (Ycf3) [XHY15141.1]
GT51 (4): NeNHUV3_15300 (Mtga_3) [XHY14251.1]; NeNHUV3_15020 (Mtga_2) [XHY14224.1]; NeNHUV3_14110 (Mtga_1) [XHY14134.1]; NeNHUV3_00660 (MrcA) [XHY12817.1]
GT107+GT107 (1): NeNHUV3_07680 [XHY13507.1]
GT119 (2): NeNHUV3_07050 (FtsW) [XHY13447.1]; NeNHUV3_20720 (MrdB) [XHY14782.1]
GTnc (1): NeNHUV3_00070 [XHY12761.1]
CE4 (1): NeNHUV3_13190 [XHY14048.1]
CE11 (1): NeNHUV3_06950 (LpxC) [XHY13437.1]
CBM50 (2): NeNHUV3_14370 [XHY14160.1]; NeNHUV3_05680 [XHY13310.1]
CBM50+CBM50 (1): NeNHUV3_06330 [XHY13375.1]

The entry described above is Nereida sp. NH-UV-3.